# Vesicle trafficking > endocytic trafficking > ESCRT-mediated sorting > ESCRT-I complex > component VPS28

Organism: Tripterygium wilfordii
Source: MapMan bin assignment (PLAZA 5.0)

Genes assigned to this bin (3):
- TWI63G0283
- TWI38G1155
- TWI38G0839

Identifier: 22.4.1.1.2
Parent bin: Vesicle trafficking > endocytic trafficking > ESCRT-mediated sorting > ESCRT-I complex
